MapMan bin: RNA biosynthesis > RNA polymerase II-dependent transcription > transcription co-activation > TAF module shared with SAGA/TFIId complexes > component TAF6
Species: Spirodela polyrhiza
Database: MapMan bin assignment (PLAZA 5.0)
Identifier: 15.3.4.1.2
Parent bin: RNA biosynthesis > RNA polymerase II-dependent transcription > transcription co-activation > TAF module shared with SAGA/TFIId complexes

Genes assigned to this bin (1):
- Spipo6G0027700
